GMP biosynthesis in Geodermatophilus sabuli

Class: Purine metabolism. Proteins placed by automatic annotation (unreviewed entries).

Sub-pathway: GMP from XMP (L-Gln route)
Step 1 of 1: GMP synthase (glutamine-hydrolyzing) (EC 6.3.5.2). Genes: guaA (SAMN06893097_102431, A0A285E9P0), guaA (GCU56_09405, A0A7K3W2F1)
  XMP + L-glutamine + ATP + H2O = GMP + L-glutamate + AMP + diphosphate + 2 H(+) [RHEA:11680]
